rosmarinic acid biosynthesis II

Organism: Quercus lobata
Source: ValleyoakCyc enzyme list, placed on PMN pathways by enzyme name (computationally predicted pathway/genome database)

Reaction steps:
1. 5,6,7,8-tetrahydrobiopterin + L-tyrosine + dioxygen => L-dopa + 4a-hydroxy-L-erythro-5,6,7,8-tetrahydrobiopterin (EC 1.14.16.2; TYROSINE-3-MONOOXYGENASE-RXN)
   no enzyme is linked to this step in the database
2. L-dopa + 2-oxoglutarate <=> 3-(3,4-dihydroxyphenyl)pyruvate + L-glutamate (EC 2.6.1.49; 2.6.1.49-RXN)
   no enzyme is linked to this step in the database
3. 3-(3,4-dihydroxyphenyl)pyruvate + NAD(P)H + H+ => (R)-3-(3,4-dihydroxyphenyl)lactate + NAD(P)+ (EC 1.1.1.237; RXN-7632)
   enzyme: hydroxyphenyllactate dehydrogenase, encoded by QL05P021804, QL05P021809, QL05P021818, QL10P012779
4. (R)-3-(3,4-dihydroxyphenyl)lactate + (E)-caffeoyl-CoA => rosmarinate + coenzyme A (EC 2.3.1.140; RXN-7633)
   enzyme: rosmarinic acid synthase, encoded by QL08P029191

Genes (5): QL05P021804, QL05P021809, QL05P021818, QL10P012779, QL08P029191

Identifier: PWY-5049
Pathway class: Rosmarinate Biosynthesis
Part of: superpathway of rosmarinic acid biosynthesis
Evidence in the reference record: computational

Summary (from the reference record of this pathway):
General background: Rosmarinic acid (RA) is an ester of caffeic acid and 3,4-dihydrophenyllactic acid and is widely spread in species of the Lamiaceae and Boraginaceae [PMID 12482446] but also occurs in lower plants such as ferns and hornworts [PMID 12721853]. RA biosynthesis has been first investigated in Mentha arvense and Mentha piperita [PMID 5484678] confirming the involvement of two parallel pathways for the making of rosmarinic acid. The metabolic origin for the formation of the two crucial compounds coumaroyl-CoA and 4-hydroxyphenyllactate was identified as L-phenylalanine and L-tyrosine, respectively. Further research led to the clarification of the biosynthetic route in Coleus blumei (syn. Solenostemon scutellarioides) [PMID 12482446]. About the pathway: The most experimental support for the RA biosynthesis has been obtained from species of the Lamiaceae family (Coleus blumei, Anchusa officinalis) elucidating the detailed enzymatic steps resulting in the formation of RA (rosmarinic acid biosynthesis I). However, several enzymes of this pathway possess the ability to convert different substrates with comparable efficiency indicating that the production of rosmarinic acid may also be accomplished via a pathway variant (this pathway). Two crucial steps in the RA biosynthetic route comprise the reduction of 4-hydroxyphenylpyruvate to 4-hydroxyphenyllactate (hydroxyphenylpyruvate reductase - [PMID 15284489]) and the subsequent connection of this RA intermediate with coumaroyl-CoA in a transesterification reaction catalyzed by rosmarinic acid synthase. In addition to their usual monohydroxylated substrates both enzymes convert readily the corresponding dihydroxylated substrates to 3,4-dihydroxyphenyllactic acid (DHPL) [PMID 15284489]and rosmarinic acid, respectively. The enzyme catalyzing the entry step into this potential pathway is tyrosine hydroxylase (EC 1.14.16.2) and has been purified from Portulaca grandiflora. The formation of L-3,4-dihydroxyphenylalanine (DOPA) can also be accomplished by the action of polyphenol oxidases (EC 1.10.3.1) (e.g. [PMID 7948897]). The following reaction (transamination to 3,4-dihydroxypyruvate) has been found to be occurring in animals and bacteria but remains to be validated for plants. It is not known precisely at what stage in the rosmarinic acid biosynthesis the two hydroxygroups in the 3- and 3'-position of the phenolic rings are introduced. At present the depicted pathway can not be ruled out but it is more likely that the major biogenesis of RA proceeds via the pathway described in rosmarinic acid biosynthesis I.
